One subsystem of Hypericibacter-adhaerens (paromita98/RECONSTRUCTION-OF-GENOME-SCALE-METABOLIC-MODEL), a genome-scale metabolic model of Hypericibacter adhaerens: 7 reactions and 6 genes.

1. ATP:L-aspartate 4-phosphotransferase, EC 2.7.2.4
   ATP + L-Aspartate <-> ADP + 4-Phospho-L-aspartate  (cytosol)
   Genes: NZ_CP042582_1_4710278_4709094

2. L-Aspartate-4-semialdehyde:NADP+ oxidoreductase (phosphorylating), EC 1.2.1.11
   Phosphate + NADP + L-Aspartate4-semialdehyde <-> H+ + NADPH + 4-Phospho-L-aspartate  (cytosol)
   Genes: NZ_CP042582_1_5254700_5253717

3. L-Aspartate-4-semialdehyde hydro-lyase (adding pyruvate and cyclizing), EC 4.3.3.7, 4.2.1.52
   Pyruvate + L-Aspartate4-semialdehyde -> H2O + H+ + (2S,4S)-4-Hydroxy-2,3,4,5-tetrahydrodipicolinate  (cytosol)
   Genes: NZ_CP042582_1_3088920_3088048

4. 2,3,4,5-Tetrahydrodipicolinate:NAD+ oxidoreductase, EC 1.17.1.8, 1.3.1.26
   H+ + NADH + (2S,4S)-4-Hydroxy-2,3,4,5-tetrahydrodipicolinate -> H2O + NAD + tetrahydrodipicolinate  (cytosol)
   Genes: NZ_CP042582_1_5517168_5516377

5. 2,3,4,5-Tetrahydrodipicolinate:NADP+ oxidoreductase, EC 1.17.1.8, 1.3.1.26
   H+ + NADPH + (2S,4S)-4-Hydroxy-2,3,4,5-tetrahydrodipicolinate -> H2O + NADP + tetrahydrodipicolinate  (cytosol)
   Genes: NZ_CP042582_1_5517168_5516377

6. LL-2,6-Diaminoheptanedioate 2-epimerase, EC 5.1.1.7
   LL-2,6-Diaminopimelate <-> meso-2,6-Diaminopimelate  (cytosol)
   Genes: NZ_CP042582_1_5276836_5277693

7. meso-2,6-diaminoheptanedioate carboxy-lyase (L-lysine-forming), EC 4.1.1.20
   H+ + meso-2,6-Diaminopimelate -> CO2 + L-Lysine  (cytosol)
   Genes: NZ_CP042582_1_4934161_4935363

Genes: NZ_CP042582_1_4934161_4935363, NZ_CP042582_1_4710278_4709094, NZ_CP042582_1_5254700_5253717, NZ_CP042582_1_3088920_3088048, NZ_CP042582_1_5276836_5277693, NZ_CP042582_1_5517168_5516377

Subsystem: L-lysine biosynthesis II